Organism: Phaseolus vulgaris
Source: CommonbeanCyc enzyme list, placed on PMN pathways by enzyme name (computationally predicted pathway/genome database)

Steps:
1. a CDP-diacylglycerol + myo-inositol => a 1-phosphatidyl-1D-myo-inositol + CMP + H+ (EC 2.7.8.11)
   enzyme: phosphatidylinositol synthase, encoded by Phvul.011G036100
2. a 1-phosphatidyl-1D-myo-inositol + ATP => a 1-phosphatidyl-1D-myo-inositol 3-phosphate + ADP + H+ (EC 2.7.1.137)
   enzyme: phosphatidylinositol 3-kinase, encoded by Phvul.002G070100, Phvul.003G290900
3. a 1-phosphatidyl-1D-myo-inositol 3-phosphate + ATP => 1-phosphatidyl-1D-myo-inositol 3,5-bisphosphate + ADP + H+ (EC 2.7.1.150)
   enzyme: phosphatidylinositol-3-phosphate 5-kinase, encoded by Phvul.003G127000, Phvul.002G092900, Phvul.010G123500, Phvul.007G087000
   follows step 4
4. 1-phosphatidyl-1D-myo-inositol 3,5-bisphosphate + H2O => a 1-phosphatidyl-1D-myo-inositol 3-phosphate + phosphate (EC 3.1.3)
   enzyme: PI(3,5)P25'phosphatase, encoded by Phvul.003G059900, Phvul.011G001200, Phvul.010G125000, Phvul.001G017200, Phvul.009G223600, Phvul.003G127200
5. a 1-phosphatidyl-1D-myo-inositol + ATP => a 1-phosphatidyl-1D-myo-inositol 4-phosphate + ADP + H+ (EC 2.7.1.67)
   enzyme: phosphatidylinositol 4-kinase, encoded by Phvul.009G149800, Phvul.003G037500, Phvul.002G271500, Phvul.002G299000, Phvul.002G165100, Phvul.001G117800, Phvul.010G114500, Phvul.009G009000, Phvul.009G052900, Phvul.006G113400, Phvul.008G025300
   follows step 1
6. a 1-phosphatidyl-1D-myo-inositol 4-phosphate + ATP => a 1-phosphatidyl-1D-myo-inositol 4,5-bisphosphate + ADP + H+ (EC 2.7.1.68)
   enzyme: phosphatidylinositol 4 phosphate 5 kinase, encoded by Phvul.005G026200, Phvul.006G002100, Phvul.007G020500, Phvul.002G250000, Phvul.011G180000, Phvul.002G277600, Phvul.009G121200, Phvul.007G152000, Phvul.009G157200, Phvul.007G233500, Phvul.001G123800, Phvul.009G123000, Phvul.008G138500, Phvul.003G226200, Phvul.001G181400, Phvul.008G166900, Phvul.010G044000, Phvul.011G206300, Phvul.006G214700
7. a 1-phosphatidyl-1D-myo-inositol 4,5-bisphosphate + ATP => 1-phosphatidyl-1D-myo-inositol 3,4,5-trisphosphate + ADP + H+ (EC 2.7.1.153)
   no enzyme is linked to this step in the database
8. a 1-phosphatidyl-1D-myo-inositol 4-phosphate + ATP => a 1-phosphatidyl-1D-myo-inositol 3,4-bisphosphate + ADP + H+ (EC 2.7.1.154)
   no enzyme is linked to this step in the database
   follows step 5

Genes (43): Phvul.011G036100, Phvul.002G070100, Phvul.003G290900, Phvul.003G127000, Phvul.002G092900, Phvul.010G123500, Phvul.007G087000, Phvul.003G059900, Phvul.011G001200, Phvul.010G125000, Phvul.001G017200, Phvul.009G223600, Phvul.003G127200, Phvul.009G149800, Phvul.003G037500, Phvul.002G271500, Phvul.002G299000, Phvul.002G165100, Phvul.001G117800, Phvul.010G114500, Phvul.009G009000, Phvul.009G052900, Phvul.006G113400, Phvul.008G025300, Phvul.005G026200, Phvul.006G002100, Phvul.007G020500, Phvul.002G250000, Phvul.011G180000, Phvul.002G277600, Phvul.009G121200, Phvul.007G152000, Phvul.009G157200, Phvul.007G233500, Phvul.001G123800, Phvul.009G123000, Phvul.008G138500, Phvul.003G226200, Phvul.001G181400, Phvul.008G166900, Phvul.010G044000, Phvul.011G206300, Phvul.006G214700

This is the pathway 3-phosphoinositide biosynthesis

Identifier: PWY-6352
Synonyms: phosphatidylinositol-3,4-bisphosphate biosynthesis; phosphatidylinositol 3-phosphate biosynthesis; phosphatidylinositol-3,4,5-triphosphate biosynthesis
Pathway class: Phospholipid Biosynthesis
Linked pathways: myo-inositol -> myo-inositol biosynthesis
Evidence in the reference record: computational

Summary (from the reference record of this pathway):
Phosphoinositides play a key role in signal transduction in the eukaryotic cell, transmitting signals from the cell surface to modulate intracellular processes. One well known phosphoinositide pathway produces the secondary messengers D-myo-inositol (1,4,5)-trisphosphate and diacylglycerol and is described in D-myo-inositol (1,4,5)-trisphosphate biosynthesis.

The 3-phosphoinositide pathway described here is another one of the major pathways of intracellular signal transduction. At the center of this pathway are the phosphatidylinositol 3-kinases (PI 3-kinases), enzymes that produce the monophosphate phosphatidylinositol 3-phosphate, the bisphosphate phosphatidylinositol 3,4-bisphosphate and the trisphosphate phosphatidylinositol 3,4,5-trisphosphate, all important compounds in signaling cascades that influences a wide variety of cellular functions.

The 3-phosphoinositide pathway has been implicated in growth factor-dependent mitogenesis, membrane ruffling and glucose uptake, cell proliferation, oncogenic transformation, cell survival, cell migration, and intracellular protein trafficking. [PMID 8086005]. Some of the products of the PI 3-kinases, namely phosphatidylinositol 3,4-bisphosphate and the trisphosphate phosphatidylinositol 3,4,5-trisphosphate, are almost absent in quiescent cells but are produced rapidly upon stimulation by a variety of factors, suggesting a likely function as second messengers. In addition, these compounds do not seem to be substrates for phospholipases C [PMID 2553693], and it has been proposed that they may act via the activation of certain protein kinases such as Akt/RAC/PKB and certain protein kinase C isoforms [PMID 8181054, 7798235].

The enzymes responsible for the generation of 3' phosphoinositides, phosphatidylinositol 3-kinases, have been assigned to three classes based on structural similarity, substrate specificity, and probable mechanism of activation [PMID 9247130].

Class I is composed of heterodimeric enzymes, each containing one catalytic subunit, encoded by PIK3CA, PIK3CB, PIK3CG or PIK3CD, and one regulatory subunit, encoded by PIK3R1, PIK3R2, PIK3R3, PIK3R5 or PIK3R6. Even though all class I enzymes can phosphorylate in vitro phosphatidylinositol, a 1-phosphatidyl-1D-myo-inositol 4-phosphate and a 1-phosphatidyl-1D-myo-inositol 4,5-bisphosphate, only the later is beleived to be the in vivo substrate (EC 2.7.1.153).

Class II enzymes are monomeric proteins that are distinguished by a carboxy-terminal C2 (CalB) Ca2+-binding domain [PMID 9632630], and are encoded by PIK3C2A, PIK3C2B and PIK3C2G. They accept several types of substrates, and are the only mammalian enzyme thought to catalyze EC 2.7.1.154.

Class III enzymes are heterodimeric, composed of a catalytic subunit (PIK3C3) and a regulatory subunit (PIK3R4). These enzymes, which are homologs of the yeast Vps34p protein, can only phosphorylate an L-1-phosphatidyl-inositol (EC 2.7.1.137).
